Organism: Calamus simplicifolius
Source: MapMan bin assignment (PLAZA 5.0)

Genes assigned to this bin (6):
CALSI_Maker00000855, CALSI_Maker00011932, CALSI_Maker00046929, CALSI_Maker00037824, CALSI_Maker00000863, CALSI_Maker00000862

MapMan bin: Multi-process regulation > calcium-dependent signalling > SnRK2-interacting calcium sensor activities > SRC2-clade calcium sensor
Identifier: 27.7.3.4
Parent bin: Multi-process regulation > calcium-dependent signalling > SnRK2-interacting calcium sensor activities
